Lipopolysaccharide biosynthesis in Leptospirillum ferriphilum YSK

Class: Bacterial outer membrane biogenesis. Proteins placed by automatic annotation (unreviewed entries).

Member: 3-deoxy-8-phosphooctulonate synthase (EC 2.5.1.55). Genes: kdsA (Y981_09315, A0A059Y014)
  D-arabinose 5-phosphate + phosphoenolpyruvate + H2O = 3-deoxy-alpha-D-manno-2-octulosonate-8-phosphate + phosphate [RHEA:14053]
